# O-Antigen nucleotide sugar biosynthesis - Microcaldota archaeon
KEGG pathway marv00541
Organism: Microcaldota archaeon (Prokaryotes > Archaea > Microcaldota > unclassified Microcaldota)
The steps and any description are KEGG's general ones. This genome's genes are matched to them by orthology.
Only part of this genome's gene assignments is listed here.
Class: Metabolism > Glycan biosynthesis and metabolism

[Reactions]
- D-Glucose 1-phosphate => dTDP-glucose. dTTP + D-Glucose 1-phosphate <=> Diphosphate + dTDP-glucose (R02328, EC 2.7.7.24). Catalysed by glucose-1-phosphate thymidylyltransferase: ARM1_0821.
